Organism: Flagellimonas eckloniae. Proteins placed by automatic annotation (unreviewed entries).

Sub-pathway: UMP from uridine
Step 1 of 1: uridine/cytidine kinase (EC 2.7.1.48). Genes: AAY42_00745 (A0A0N8WFG0)
  uridine + ATP = UMP + ADP + H(+) [RHEA:16825]
  cytidine + ATP = CMP + ADP + H(+) [RHEA:24674]

Pathway: UMP biosynthesis via salvage pathway (pyrimidine metabolism) in Flagellimonas eckloniae.
